MapMan bin: Protein homeostasis > proteolysis > cysteine-type peptidase activities > C15-class pyrrolidone-carboxylate peptidase
Species: Ananas comosus
Database: MapMan bin assignment (PLAZA 5.0)
Identifier: 19.4.1.4
Parent bin: Protein homeostasis > proteolysis > cysteine-type peptidase activities

Genes assigned to this bin (1):
- Aco002588
